Dclk3
Organism: Rattus norvegicus (translated from human by orthology)
Identifier: F1LWF2

Regulation collected from pathway and interaction resources:
Adm (Pro-adrenomedullin) acts on Dclk3 [Cellinker; PMID 30139742]
Adm2 (Protein ADM2) acts on Dclk3 [Cellinker; PMID 30139742]
Calca acts on Dclk3 [Cellinker; PMID 30139742]
Foxp3 regulates transcription of Dclk3 [HTRIdb; PMID 20554955]